Organism: Marinobacterium aestuarii. Proteins placed by automatic annotation (unreviewed entries).

Sub-pathway: L-valine from pyruvate
Step 1 of 4: acetolactate synthase (EC 2.2.1.6). Genes: A8C75_00640 (A0A1A9ETB9), A8C75_00645 (A0A1A9ETX5)
  2 pyruvate + H(+) = (2S)-2-acetolactate + CO2 [RHEA:25249]
Step 2 of 4: ketol-acid reductoisomerase (NADP(+)) (EC 1.1.1.86); ketol-acid reductoisomerase [NAD(P)(+)] (EC 1.1.1.383). Genes: ilvC (A8C75_13745, A0A1A9F0M7)
  (2R)-2,3-dihydroxy-3-methylbutanoate + NADP(+) = (2S)-2-acetolactate + NADPH + H(+) [RHEA:22068]
  (2R,3R)-2,3-dihydroxy-3-methylpentanoate + NADP(+) = (S)-2-ethyl-2-hydroxy-3-oxobutanoate + NADPH + H(+) [RHEA:13493]
Step 3 of 4: dihydroxy-acid dehydratase (EC 4.2.1.9). Genes: ilvD (A8C75_01165, A0A1A9EUI6)
  (2R,3R)-2,3-dihydroxy-3-methylpentanoate = (S)-3-methyl-2-oxopentanoate + H2O [RHEA:27694]
  (2R)-2,3-dihydroxy-3-methylbutanoate = 3-methyl-2-oxobutanoate + H2O [RHEA:24809]
Step 4 of 4: branched-chain-amino-acid transaminase (EC 2.6.1.42). Genes: A8C75_01220 (A0A1A9F5B7)
  L-leucine + 2-oxoglutarate = 4-methyl-2-oxopentanoate + L-glutamate [RHEA:18321]
  L-isoleucine + 2-oxoglutarate = (S)-3-methyl-2-oxopentanoate + L-glutamate [RHEA:24801]
  L-valine + 2-oxoglutarate = 3-methyl-2-oxobutanoate + L-glutamate [RHEA:24813]

Pathway: L-valine biosynthesis (amino-acid biosynthesis) in Marinobacterium aestuarii.
